MapMan bin: Lipid metabolism > lipid trafficking > endoplasmic reticulum-plastid lipid transfer > lipid trafficking cofactor (TGD5)
Species: Oryza sativa Japonica Group
Database: MapMan bin assignment (MapMan store resource 541)
Identifier: 5.7.3.4
Parent bin: Lipid metabolism > lipid trafficking > endoplasmic reticulum-plastid lipid transfer

Genes assigned to this bin (1):
- LOC4352304 (protein TRIGALACTOSYLDIACYLGLYCEROL 5, chloroplastic)
